A KEGG organism pathway
Organism: Listeria swaminathanii UTK S2-0008
The steps and any description are KEGG's general ones. This genome's genes are matched to them by orthology.
Only part of this genome's gene assignments is listed here.

## Reactions
  Catechol => 2-Hydroxymuconate semialdehyde. Catechol + Oxygen <=> 2-Hydroxymuconate semialdehyde (R00816, EC 1.13.11.2). Catalysed by catechol 2,3-dioxygenase: QJV29_003200.
  3-Sulfocatechol => 2-Hydroxymuconate. 3-Sulfocatechol + Oxygen + H2O <=> 2-Hydroxymuconate + Sulfite (R07795, EC 1.13.11.2). Catalysed by catechol 2,3-dioxygenase: QJV29_003200.

Name of this pathway: Benzoate degradation - Listeria swaminathanii UTK S2-0008
KEGG pathway liwa00362
Class: Metabolism > Xenobiotics biodegradation and metabolism
